PlantSEED subsystem: Proline metabolism

Organism: Zea mays. PlantSEED functional roles with their genes and reactions; genes were assigned by protein similarity to curated Arabidopsis enzymes.

Arginase (EC 3.5.3.1)
  genes: GRMZM2G350397_P01, LOC100272721 (GRMZM2G174671_P04), LOC100272721 (GRMZM5G831308_P01)
  H2O + L-Arginine => Ornithine + Urea
Ornithine aminotransferase (EC 2.6.1.13)
  genes: LOC100191445 (GRMZM2G080828_P01)
  2-Oxoglutarate + Ornithine <=> L-Glutamate + L-Glutamate5-semialdehyde
Glutamate 5-kinase (EC 2.7.2.11)
  genes: AC203754.4_FGP008, LOC100280719 (GRMZM2G028535_P01), LOC778431 (GRMZM2G375504_P01)
  ATP + NADPH + L-Glutamate + H+ <=> NADP + ADP + Phosphate + L-Glutamate5-semialdehyde
Pyrroline-5-carboxylate reductase (EC 1.5.1.2)
  genes: LOC606449 (GRMZM2G068665_P01)
  NADPH + 2 H+ + 1-Pyrroline-5-carboxylate => NADP + L-Proline

Class: Amino acids

MetaCyc pathways covered: L-arginine degradation VI (arginase 2 pathway); L-proline biosynthesis I; L-proline biosynthesis III